Organism: Zoysia japonica ssp. nagirizaki
Source: MapMan bin assignment (PLAZA 5.0)

Genes assigned to this bin (3):
- Zjn_sc00014.1.g08060.1.am.mkhc
- Zjn_sc00016.1.g04680.1.am.mkhc
- Zjn_sc00129.1.g00190.1.sm.mkhc

MapMan bin: Protein biosynthesis > mRNA quality control > Exon Junction complex (EJC) > core components > component Y14
Identifier: 17.3.1.1.3
Parent bin: Protein biosynthesis > mRNA quality control > Exon Junction complex (EJC) > core components
